NAD(+) biosynthesis in Nocardioides szechwanensis

Class: Cofactor biosynthesis. Proteins placed by automatic annotation (unreviewed entries).

Sub-pathway: iminoaspartate from L-aspartate (oxidase route)
Step 1 of 1: L-aspartate oxidase (EC 1.4.3.16). Genes: SAMN05192576_2300 (A0A1H0C268)
  L-aspartate + O2 = iminosuccinate + H2O2 [RHEA:25876]

Sub-pathway: nicotinate D-ribonucleotide from nicotinate
Step 1 of 1: nicotinate phosphoribosyltransferase (EC 6.3.4.21). Genes: SAMN05192576_3454 (A0A1H0H3U8)
  5-phospho-alpha-D-ribose 1-diphosphate + nicotinate + ATP + H2O = nicotinate beta-D-ribonucleotide + ADP + phosphate + diphosphate [RHEA:36163]

Sub-pathway: quinolinate from L-kynurenine
Step 2 of 3: kynureninase (EC 3.7.1.3). Genes: SAMN05192576_0422 (A0A1G9UG17)
  3-hydroxy-L-kynurenine + H2O = 3-hydroxyanthranilate + L-alanine + H(+) [RHEA:25143]
  L-kynurenine + H2O = anthranilate + L-alanine + H(+) [RHEA:16813]

Sub-pathway: quinolinate from iminoaspartate
Step 1 of 1: quinolinate synthase (EC 2.5.1.72). Genes: nadA (SAMN05192576_0663, A0A1G9V649)
  iminosuccinate + dihydroxyacetone phosphate = quinolinate + phosphate + 2 H2O + H(+) [RHEA:25888]

Sub-pathway: nicotinate D-ribonucleotide from quinolinate
Step 1 of 1: nicotinate-nucleotide diphosphorylase (carboxylating) (EC 2.4.2.19). Genes: SAMN05192576_2299 (A0A1H0C263)
  nicotinate beta-D-ribonucleotide + CO2 + diphosphate = quinolinate + 5-phospho-alpha-D-ribose 1-diphosphate + 2 H(+) [RHEA:12733]

Sub-pathway: deamido-NAD(+) from nicotinate D-ribonucleotide
Step 1 of 1: nicotinate-nucleotide adenylyltransferase (EC 2.7.7.18). Genes: nadD (SAMN05192576_3716, A0A1H0I890)
  nicotinate beta-D-ribonucleotide + ATP + H(+) = deamido-NAD(+) + diphosphate [RHEA:22860]

Sub-pathway: NAD(+) from deamido-NAD(+) (L-Gln route)
Step 1 of 1: NAD(+) synthase (glutamine-hydrolyzing) (EC 6.3.5.1). Genes: nadE (SAMN05192576_3527, A0A1H0HB79)
  deamido-NAD(+) + L-glutamine + ATP + H2O = L-glutamate + AMP + diphosphate + NAD(+) + H(+) [RHEA:24384]
